Arginine and proline metabolism - Brachybacterium halotolerans subsp. kimchii
KEGG pathway bhh00330
Organism: Brachybacterium halotolerans subsp. kimchii (Prokaryotes > Bacteria > Actinomycetota > Brachybacterium)
The steps and any description are KEGG's general ones. This genome's genes are matched to them by orthology.
Class: Metabolism > Amino acid metabolism

Proline degradation, proline => glutamate (module M00970, complete in this genome)
Step 1: L-Proline => (S)-1-Pyrroline-5-carboxylate. L-Proline + Quinone <=> (S)-1-Pyrroline-5-carboxylate + Hydroquinone (R01253, EC 1.5.5.2). Catalysed by RHH-type transcriptional regulator, proline utilization regulon repressor / proline dehydrogenase / delta 1-pyrroline-5-carboxylate dehydrogenase: Bra3105_01630.
Step 2: (S)-1-Pyrroline-5-carboxylate <=> L-Glutamate 5-semialdehyde. L-Glutamate 5-semialdehyde <=> (S)-1-Pyrroline-5-carboxylate + H2O (R03314). Non-enzymatic.
Step 3: L-Glutamate 5-semialdehyde => L-Glutamate. L-Glutamate 5-semialdehyde + NADP+ + H2O <=> L-Glutamate + NADPH + H+ (R13148, EC 1.2.1.88). Catalysed by RHH-type transcriptional regulator, proline utilization regulon repressor / proline dehydrogenase / delta 1-pyrroline-5-carboxylate dehydrogenase: Bra3105_01630.

Proline biosynthesis, glutamate => proline (module M00015, partly present)
Step 1: L-Glutamate => L-Glutamyl 5-phosphate. ATP + L-Glutamate <=> ADP + L-Glutamyl 5-phosphate (R00239, EC 2.7.2.11). Catalysed by glutamate 5-kinase: proB (Bra3105_01480).
Step 2: L-Glutamyl 5-phosphate => L-Glutamate 5-semialdehyde. L-Glutamate 5-semialdehyde + Orthophosphate + NADP+ <=> L-Glutamyl 5-phosphate + NADPH + H+ (R03313, EC 1.2.1.41). Catalysed by glutamate-5-semialdehyde dehydrogenase: Bra3105_01495.
Step 3: L-Glutamate 5-semialdehyde <=> (S)-1-Pyrroline-5-carboxylate. L-Glutamate 5-semialdehyde <=> (S)-1-Pyrroline-5-carboxylate + H2O (R03314). Non-enzymatic.
Step 4: (S)-1-Pyrroline-5-carboxylate <=> L-Proline. Reaction R01251. No gene is listed for this step.

Further reactions
* N4-Acetylaminobutanal => 4-Acetamidobutanoate. N4-Acetylaminobutanal + NAD+ + H2O <=> 4-Acetamidobutanoate + NADH + H+ (R05050, EC 1.2.1.3). Catalysed by aldehyde dehydrogenase (NAD+): Bra3105_11990.
* 4-Aminobutyraldehyde => 4-Aminobutanoate. 4-Aminobutyraldehyde + NADP+ + H2O <=> 4-Aminobutanoate + NADPH + H+ (R01986, EC 1.2.1.3). Catalysed by aldehyde dehydrogenase (NAD+): Bra3105_11990.
* 4-Aminobutyraldehyde => 4-Aminobutanoate. 4-Aminobutyraldehyde + NAD+ + H2O <=> 4-Aminobutanoate + NADH + H+ (R02549, EC 1.2.1.3). Catalysed by aldehyde dehydrogenase (NAD+): Bra3105_11990.
* Creatinine <=> Creatine. Creatinine + H2O <=> Creatine (R01884, EC 3.5.2.10). Catalysed by creatinine amidohydrolase: Bra3105_13180.
* L-Glutamate 5-semialdehyde => L-Glutamate. L-Glutamate 5-semialdehyde + NAD+ + H2O <=> L-Glutamate + NADH + H+ (R00245, EC 1.2.1.88). Catalysed by RHH-type transcriptional regulator, proline utilization regulon repressor / proline dehydrogenase / delta 1-pyrroline-5-carboxylate dehydrogenase: Bra3105_01630.
* (S)-1-Pyrroline-5-carboxylate => L-Glutamate. (S)-1-Pyrroline-5-carboxylate + NAD+ + 2 H2O <=> L-Glutamate + NADH + H+ (R00707, EC 1.2.1.88). Catalysed by RHH-type transcriptional regulator, proline utilization regulon repressor / proline dehydrogenase / delta 1-pyrroline-5-carboxylate dehydrogenase: Bra3105_01630.
* L-4-Hydroxyglutamate semialdehyde => L-erythro-4-Hydroxyglutamate. L-erythro-4-Hydroxyglutamate + NADH + H+ <=> L-4-Hydroxyglutamate semialdehyde + NAD+ + H2O (R05051, EC 1.2.1.88). Catalysed by RHH-type transcriptional regulator, proline utilization regulon repressor / proline dehydrogenase / delta 1-pyrroline-5-carboxylate dehydrogenase: Bra3105_01630.
* L-erythro-4-Hydroxyglutamate => (4R)-4-Hydroxy-2-oxoglutarate. L-erythro-4-Hydroxyglutamate + 2-Oxoglutarate <=> (4R)-4-Hydroxy-2-oxoglutarate + L-Glutamate (R05052, EC 2.6.1.1). Catalysed by aspartate aminotransferase: Bra3105_15800.
* L-1-Pyrroline-3-hydroxy-5-carboxylate => L-erythro-4-Hydroxyglutamate. L-1-Pyrroline-3-hydroxy-5-carboxylate + NAD+ + 2 H2O <=> L-erythro-4-Hydroxyglutamate + NADH + H+ (R04444, EC 1.2.1.88). Catalysed by RHH-type transcriptional regulator, proline utilization regulon repressor / proline dehydrogenase / delta 1-pyrroline-5-carboxylate dehydrogenase: Bra3105_01630.
* L-1-Pyrroline-3-hydroxy-5-carboxylate => L-erythro-4-Hydroxyglutamate. L-1-Pyrroline-3-hydroxy-5-carboxylate + NADP+ + 2 H2O <=> L-erythro-4-Hydroxyglutamate + NADPH + H+ (R04445, EC 1.2.1.88). Catalysed by RHH-type transcriptional regulator, proline utilization regulon repressor / proline dehydrogenase / delta 1-pyrroline-5-carboxylate dehydrogenase: Bra3105_01630.
* L-Proline <=> D-Proline (R01255, EC 5.1.1.4). Catalysed by proline racemase: Bra3105_09805.
* L-Ornithine <=> L-Proline. L-Ornithine <=> L-Proline + Ammonia (R00671, EC 4.3.1.12). Catalysed by ornithine cyclodeaminase: Bra3105_14300.
* Peptide => L-Proline. Peptide + H2O <=> L-Proline + Peptide (R00135, EC 3.4.11.5). Catalysed by proline iminopeptidase: Bra3105_17195.

Modules complete in this genome
* Proline degradation, proline => glutamate (M00970)
